Pathway: Galactose metabolism - Alcanivorax borkumensis
KEGG pathway abo00052
Organism: Alcanivorax borkumensis (Prokaryotes > Bacteria > other Gammaproteobacteria > Alcanivorax)
Genes are placed on KEGG's reference pathway by orthology. The organism may not use every step.
Class: Metabolism > Carbohydrate metabolism

Reactions:
  UDP-alpha-D-galactose <=> UDP-glucose. UDP-glucose <=> UDP-alpha-D-galactose (R00291, EC 5.1.3.2). Catalysed by UDP-glucose 4-epimerase: galE (ABO_0938).
  D-Tagatose 6-phosphate <=> D-Tagatose 1,6-bisphosphate. D-Tagatose 6-phosphate + ATP <=> D-Tagatose 1,6-bisphosphate + ADP (R03236, EC 2.7.1.11). Catalysed by ATP-dependent phosphofructokinase / diphosphate-dependent phosphofructokinase: pfkA (ABO_1989).
  D-Glucose 1-phosphate <=> UDP-glucose. UTP + D-Glucose 1-phosphate <=> Diphosphate + UDP-glucose (R00289, EC 2.7.7.9). Catalysed by UTP--glucose-1-phosphate uridylyltransferase: galU (ABO_0934).
  D-Glucose 1-phosphate <=> alpha-D-Glucose 6-phosphate (R00959, EC 5.4.2.2). Catalysed by phosphomannomutase / phosphoglucomutase: pgm (ABO_0211), algC (ABO_0937).
